# Riboflavin metabolism - Brachybacterium halotolerans subsp. kimchii
KEGG pathway bhh00740
Organism: Brachybacterium halotolerans subsp. kimchii (Prokaryotes > Bacteria > Actinomycetota > Brachybacterium)
Projected from a reference pathway through KEGG orthologs, so not all of it need apply to this organism.
Class: Metabolism > Metabolism of cofactors and vitamins

[Riboflavin biosynthesis, plants and bacteria, GTP => riboflavin/FMN/FAD (module M00125, partly present)]
1) GTP => 2,5-Diamino-6-(5-phospho-D-ribosylamino)pyrimidin-4(3H)-one. GTP + 4 H2O <=> Formate + 2,5-Diamino-6-(5-phospho-D-ribosylamino)pyrimidin-4(3H)-one + 2 Orthophosphate (R00425, EC 3.5.4.25). Catalysed by 3,4-dihydroxy 2-butanone 4-phosphate synthase / GTP cyclohydrolase II: ribB (Bra3105_08295).
2) 2,5-Diamino-6-(5-phospho-D-ribosylamino)pyrimidin-4(3H)-one => 5-Amino-6-(5'-phosphoribosylamino)uracil. 2,5-Diamino-6-(5-phospho-D-ribosylamino)pyrimidin-4(3H)-one + H2O <=> 5-Amino-6-(5'-phosphoribosylamino)uracil + Ammonia (R03459, EC 3.5.4.26). Catalysed by diaminohydroxyphosphoribosylaminopyrimidine deaminase / 5-amino-6-(5-phosphoribosylamino)uracil reductase: Bra3105_08305.
3) 5-Amino-6-(5'-phosphoribosylamino)uracil => 5-Amino-6-(5'-phospho-D-ribitylamino)uracil. 5-Amino-6-(5'-phospho-D-ribitylamino)uracil + NADP+ <=> 5-Amino-6-(5'-phosphoribosylamino)uracil + NADPH + H+ (R03458, EC 1.1.1.193). Catalysed by diaminohydroxyphosphoribosylaminopyrimidine deaminase / 5-amino-6-(5-phosphoribosylamino)uracil reductase: Bra3105_08305.
4) 5-Amino-6-(5'-phospho-D-ribitylamino)uracil => 5-Amino-6-(1-D-ribitylamino)uracil. Reaction R07280. No gene is listed for this step.
5) New starting compound: D-Ribulose 5-phosphate => L-3,4-Dihydroxybutan-2-one 4-phosphate. D-Ribulose 5-phosphate <=> L-3,4-Dihydroxybutan-2-one 4-phosphate + Formate (R07281, EC 4.1.99.12). Catalysed by 3,4-dihydroxy 2-butanone 4-phosphate synthase / GTP cyclohydrolase II: ribB.
6) 5-Amino-6-(1-D-ribitylamino)uracil + L-3,4-Dihydroxybutan-2-one 4-phosphate => 6,7-Dimethyl-8-(D-ribityl)lumazine. 5-Amino-6-(1-D-ribitylamino)uracil + L-3,4-Dihydroxybutan-2-one 4-phosphate <=> 6,7-Dimethyl-8-(D-ribityl)lumazine + 2 H2O + Orthophosphate (R04457, EC 2.5.1.78). Catalysed by 6,7-dimethyl-8-ribityllumazine synthase: ribH (Bra3105_08290).
7) 6,7-Dimethyl-8-(D-ribityl)lumazine => Riboflavin. 2 6,7-Dimethyl-8-(D-ribityl)lumazine <=> Riboflavin + 5-Amino-6-(1-D-ribitylamino)uracil (R00066, EC 2.5.1.9). Catalysed by riboflavin synthase: Bra3105_08300.
8) Riboflavin => FMN. ATP + Riboflavin <=> ADP + FMN (R00549, EC 2.7.1.26). Catalysed by riboflavin kinase / FMN adenylyltransferase: Bra3105_05150.
9) FMN => FAD. ATP + FMN <=> Diphosphate + FAD (R00161, EC 2.7.7.2). Catalysed by riboflavin kinase / FMN adenylyltransferase: Bra3105_05150.

[Further reactions]
* FMN => Reduced FMN. Reduced FMN + NADP+ <=> FMN + NADPH + H+ (R05706, EC 1.5.1.38). Catalysed by FMN reductase: Bra3105_08860.
* Prenol => Dimethylallyl phosphate. Prenol + ATP <=> Dimethylallyl phosphate + ADP (R12897, EC 2.7.1.-). Catalysed by hydroxyethylthiazole kinase: thiM (Bra3105_06005).
